XMP biosynthesis via de novo pathway in Cyclobacterium amurskyense

Class: Purine metabolism. Proteins placed by automatic annotation (unreviewed entries).

Sub-pathway: XMP from IMP
Step 1 of 1: IMP dehydrogenase (EC 1.1.1.205). Genes: guaB (CA2015_1583, A0A0H4PA12)
  IMP + NAD(+) + H2O = XMP + NADH + H(+) [RHEA:11708]
